Organism: Flagellimonas chongwuensis. Proteins placed by automatic annotation (unreviewed entries).

Member: glycine hydroxymethyltransferase (EC 2.1.2.1). Genes: glyA (GUA46_08715, A0A850NB34)
  (6R)-5,10-methylene-5,6,7,8-tetrahydrofolate + glycine + H2O = (6S)-5,6,7,8-tetrahydrofolate + L-serine [RHEA:15481]
Member: methylenetetrahydrofolate reductase (NADH) (EC 1.5.1.54); methylenetetrahydrofolate reductase [NAD(P)H] (EC 1.5.1.20). Genes: metF (GUA46_15310, A0A850NMW5)
  (6S)-5-methyl-5,6,7,8-tetrahydrofolate + NAD(+) = (6R)-5,10-methylene-5,6,7,8-tetrahydrofolate + NADH + H(+) [RHEA:19821]
Member: formate--tetrahydrofolate ligase (EC 6.3.4.3). Genes: fhs (GUA46_02970, A0A850NEC6)
  (6S)-5,6,7,8-tetrahydrofolate + formate + ATP = (6R)-10-formyltetrahydrofolate + ADP + phosphate [RHEA:20221]
Member: methenyltetrahydrofolate cyclohydrolase (EC 3.5.4.9); methylenetetrahydrofolate dehydrogenase (NADP(+)) (EC 1.5.1.5). Genes: folD (GUA46_05115, A0A850NCM1)
  (6R)-5,10-methenyltetrahydrofolate + H2O = (6R)-10-formyltetrahydrofolate + H(+) [RHEA:23700]
  (6R)-5,10-methylene-5,6,7,8-tetrahydrofolate + NADP(+) = (6R)-5,10-methenyltetrahydrofolate + NADPH [RHEA:22812]

Pathway: tetrahydrofolate interconversion (one-carbon metabolism) in Flagellimonas chongwuensis.
